Protein modification > N-linked glycosylation > complex N-glycan maturation > class-II glucosidase II complex
Chondrus crispus, MapMan bin assignment (Mercator4 X4, Ensembl Plants 39)

Identifier: 18.1.6.2
Parent bin: Protein modification > N-linked glycosylation > complex N-glycan maturation
Child terms with annotated genes: Protein modification > N-linked glycosylation > complex N-glycan maturation > class-II glucosidase II complex > subunit alpha (1); Protein modification > N-linked glycosylation > complex N-glycan maturation > class-II glucosidase II complex > subunit beta (1)

Protein modification > N-linked glycosylation > complex N-glycan maturation > class-II glucosidase II complex > subunit alpha (1):
CHC_T00008497001

Protein modification > N-linked glycosylation > complex N-glycan maturation > class-II glucosidase II complex > subunit beta (1):
CHC_T00000021001
